A KEGG organism pathway
Organism: Kosmotoga pacifica (Prokaryotes > Bacteria > Thermotogota > Kosmotoga)
Projected from a reference pathway through KEGG orthologs, so not all of it need apply to this organism.

Genes
IX53_05995: hypothetical protein [K02851; EC 2.7.8.33, 2.7.8.35]

Name of this pathway: O-Antigen repeat unit biosynthesis - Kosmotoga pacifica
KEGG pathway kpf00542
Class: Metabolism > Glycan biosynthesis and metabolism

O-antigen is a repetitive glycan polymer synthesized as the most variable part in the lipopolysaccharide (LPS) biosynthesis (map00541). Structural diversity of O-antigen repeat units results from genetic diversity as summarized here for completely sequenced Escherichia coli genomes, many of which are for pathogenic strains.
